Organism: Winogradskyella epiphytica. Proteins placed by automatic annotation (unreviewed entries).

Sub-pathway: acetyl-CoA from acetate
Step 1 of 2: acetate kinase (EC 2.7.2.1). Genes: ackA (DFQ11_102194, A0A2V4WWL1)
  acetate + ATP = acetyl phosphate + ADP [RHEA:11352]
Step 2 of 2: phosphate acetyltransferase (EC 2.3.1.8). Genes: DFQ11_102195 (A0A2V4XTC6)
  acetyl-CoA + phosphate = acetyl phosphate + CoA [RHEA:19521]

Pathway: acetyl-CoA biosynthesis (metabolic intermediate biosynthesis) in Winogradskyella epiphytica.
